Organism: Bifidobacterium ruminantium. Proteins placed by automatic annotation (unreviewed entries).

Sub-pathway: chorismate from D-erythrose 4-phosphate and phosphoenolpyruvate
Step 1 of 7: 3-deoxy-7-phosphoheptulonate synthase (EC 2.5.1.54). Genes: BRUM_0672 (A0A087CW81), BRUM_0673 (A0A087CW82)
  D-erythrose 4-phosphate + phosphoenolpyruvate + H2O = 7-phospho-2-dehydro-3-deoxy-D-arabino-heptonate + phosphate [RHEA:14717]
Step 2 of 7: 3-dehydroquinate synthase (EC 4.2.3.4); shikimate kinase (EC 2.7.1.71). Genes: aroB (BRUM_0913, A0A087D2F2)
  7-phospho-2-dehydro-3-deoxy-D-arabino-heptonate = 3-dehydroquinate + phosphate [RHEA:21968]
  shikimate + ATP = 3-phosphoshikimate + ADP + H(+) [RHEA:13121]
Step 3 of 7: 3-dehydroquinate dehydratase (EC 4.2.1.10). Genes: aroQ (BRUM_0914, A0A087D2F3)
  3-dehydroquinate = 3-dehydroshikimate + H2O [RHEA:21096]
Step 6 of 7: 3-phosphoshikimate 1-carboxyvinyltransferase (EC 2.5.1.19). Genes: aroA (BRUM_0892, A0A087D2D1)
  3-phosphoshikimate + phosphoenolpyruvate = 5-O-(1-carboxyvinyl)-3-phosphoshikimate + phosphate [RHEA:21256]
Step 7 of 7: chorismate synthase (EC 4.2.3.5). Genes: aroC (BRUM_0912, A0A087D2F1)
  5-O-(1-carboxyvinyl)-3-phosphoshikimate = chorismate + phosphate [RHEA:21020]

Pathway: chorismate biosynthesis (metabolic intermediate biosynthesis) in Bifidobacterium ruminantium.
